Rps16
Organism: Mus musculus (translated from human by orthology)
Evidence: text mining, prediction, high-throughput screens or automatic expansion of pathway diagrams; not curated as such by hand
Identifier: P14131
Protein name: Small ribosomal subunit protein uS9

Text-mined or predicted regulation:
1. E2f4 (Transcription factor E2F4) regulates transcription of Rps16 [HTRIdb, PAZAR, DoRothEA confidence D; PMID 17531812]
2. Transcription factors without a cited paper, each regulates transcription of Rps16: Cebpa, Ctcf, Ets1, Gata3 [PAZAR, DoRothEA confidence D]; Nr3c1 [ENCODE-proximal]; Smad5 [ReMap, DoRothEA confidence D]; Stat1 [HOCOMOCO, PAZAR, DoRothEA confidence C]; Tfap2c [ENCODE-proximal, PAZAR, DoRothEA confidence D]